GMP biosynthesis in Saccharomyces cerevisiae RM11-1a

Class: Purine metabolism. Proteins placed by automatic annotation (unreviewed entries).

Sub-pathway: GMP from XMP (L-Gln route)
Step 1 of 1: GMP synthase (glutamine-hydrolyzing) (EC 6.3.5.2). Genes: SCRG_02111 (B3LMA5)
  XMP + L-glutamine + ATP + H2O = GMP + L-glutamate + AMP + diphosphate + 2 H(+) [RHEA:11680]
